Pathway: Chlorocyclohexane and chlorobenzene degradation - Pseudomonas rhizophila
KEGG pathway prhz00361
Organism: Pseudomonas rhizophila (Prokaryotes > Bacteria > other Gammaproteobacteria > Pseudomonas)
Derived from the reference map by orthology, which does not show that the pathway is active here.
Class: Metabolism > Xenobiotics biodegradation and metabolism

[Reactions]
2,5-Dichloro-carboxymethylenebut-2-en-4-olide => 2,5-Dichloro-4-oxohex-2-enedioate. 2,5-Dichloro-carboxymethylenebut-2-en-4-olide + H2O <=> 2,5-Dichloro-4-oxohex-2-enedioate (R06835, EC 3.1.1.45). Catalysed by carboxymethylenebutenolidase: CRX69_05630.
Chloroacetic acid => Glycolate. Chloroacetic acid + H2O <=> Glycolate + Hydrochloric acid (R05287, EC 3.8.1.2). Catalysed by 2-haloacid dehalogenase: CRX69_15625.
cis-2-Chloro-4-carboxymethylenebut-2-en-1,4-olide => 2-Chloromaleylacetate. cis-2-Chloro-4-carboxymethylenebut-2-en-1,4-olide + H2O <=> 2-Chloromaleylacetate (R05511, EC 3.1.1.45). Catalysed by carboxymethylenebutenolidase: CRX69_05630.
trans-4-Carboxymethylenebut-2-en-4-olide => 2-Maleylacetate. trans-4-Carboxymethylenebut-2-en-4-olide + H2O <=> 2-Maleylacetate (R06838, EC 3.1.1.45). Catalysed by carboxymethylenebutenolidase: CRX69_05630.
cis-4-Carboxymethylenebut-2-en-4-olide => 2-Maleylacetate. cis-4-Carboxymethylenebut-2-en-4-olide + H2O <=> 2-Maleylacetate (R03893, EC 3.1.1.45). Catalysed by carboxymethylenebutenolidase: CRX69_05630.
Protoanemonin => cis-Acetylacrylate. Protoanemonin + H2O <=> cis-Acetylacrylate (R05510, EC 3.1.1.45). Catalysed by carboxymethylenebutenolidase: CRX69_05630.
2,3,5-Trichlorodienelactone => 2,3,5-Trichloromaleylacetate. 2,3,5-Trichlorodienelactone + H2O <=> 2,3,5-Trichloromaleylacetate (R09136, EC 3.1.1.45). Catalysed by carboxymethylenebutenolidase: CRX69_05630.
